L-leucine biosynthesis in Sphingomonas leidyi

Class: Amino-acid biosynthesis. Proteins placed by automatic annotation (unreviewed entries).

Sub-pathway: L-leucine from 3-methyl-2-oxobutanoate
Step 1 of 4: 2-isopropylmalate synthase (EC 2.3.3.13). Genes: leuA (FHR20_000717, A0A7X5UX41)
  3-methyl-2-oxobutanoate + acetyl-CoA + H2O = (2S)-2-isopropylmalate + CoA + H(+) [RHEA:21524]
Step 2 of 4: 3-isopropylmalate dehydratase (EC 4.2.1.33). Genes: leuC (FHR20_000431, A0A7X5UWD7), leuD (FHR20_000433, A0A7X5UWF6)
  (2R,3S)-3-isopropylmalate = (2S)-2-isopropylmalate [RHEA:32287]
Step 3 of 4: 3-isopropylmalate dehydrogenase (EC 1.1.1.85). Genes: leuB (FHR20_004343, A0A7X5V3S6)
  (2R,3S)-3-isopropylmalate + NAD(+) = 4-methyl-2-oxopentanoate + CO2 + NADH [RHEA:32271]
Step 4 of 4: branched-chain-amino-acid transaminase (EC 2.6.1.42). Genes: FHR20_003641 (A0A7X5V2F5)
  L-isoleucine + 2-oxoglutarate = (S)-3-methyl-2-oxopentanoate + L-glutamate [RHEA:24801]
  L-valine + 2-oxoglutarate = 3-methyl-2-oxobutanoate + L-glutamate [RHEA:24813]
  L-leucine + 2-oxoglutarate = 4-methyl-2-oxopentanoate + L-glutamate [RHEA:18321]
